A KEGG organism pathway
Organism: Segatella oris (Prokaryotes > Bacteria > Bacteroidota > Segatella)
Projected from a reference pathway through KEGG orthologs, so not all of it need apply to this organism.

[Reactions]
L-Aspartate => L-Asparagine. ATP + L-Aspartate + Ammonia <=> AMP + Diphosphate + L-Asparagine (R00483, EC 6.3.1.1). Catalysed by aspartate--ammonia ligase: asnA (NCTC13071_00319).
L-Asparagine => L-Aspartate. L-Asparagine + H2O <=> L-Aspartate + Ammonia (R00485, EC 3.5.1.1). Catalysed by L-asparaginase: ansB (NCTC13071_00707), ansA (NCTC13071_01794).
Dhurrin => (S)-4-Hydroxymandelonitrile. Dhurrin + H2O <=> (S)-4-Hydroxymandelonitrile + beta-D-Glucose (R10035, EC 3.2.1.21). Catalysed by beta-glucosidase: bglX (NCTC13071_00367), bglB_1 (NCTC13071_00723), bglB_2 (NCTC13071_01990), bglB_3 (NCTC13071_01994), bglB_4 (NCTC13071_02000), bglB_5 (NCTC13071_02129), bglB_6 (NCTC13071_02130).
Glycine <=> L-Serine. 5,10-Methylenetetrahydrofolate + Glycine + H2O <=> Tetrahydrofolate + L-Serine (R00945, EC 2.1.2.1). Catalysed by glycine hydroxymethyltransferase: glyA (NCTC13071_01492).
Prunasin => Mandelonitrile. Prunasin + H2O <=> Mandelonitrile + D-Glucose (R02558, EC 3.2.1.21). Catalysed by beta-glucosidase: bglX, bglB_1, bglB_2, bglB_3, bglB_4, bglB_5, bglB_6.
Amygdalin => Prunasin. Prunasin + D-Glucose <=> Amygdalin + H2O (R02985, EC 3.2.1.21). Catalysed by beta-glucosidase: bglX, bglB_1, bglB_2, bglB_3, bglB_4, bglB_5, bglB_6.
Lotaustralin => (2R)-2-Hydroxy-2-methylbutanenitrile. Lotaustralin + H2O <=> (2R)-2-Hydroxy-2-methylbutanenitrile + beta-D-Glucose (R10039, EC 3.2.1.21). Catalysed by beta-glucosidase: bglX, bglB_1, bglB_2, bglB_3, bglB_4, bglB_5, bglB_6.
Linamarin => Acetone cyanohydrin. Linamarin + H2O <=> Acetone cyanohydrin + beta-D-Glucose (R10040, EC 3.2.1.21). Catalysed by beta-glucosidase: bglX, bglB_1, bglB_2, bglB_3, bglB_4, bglB_5, bglB_6.

The pathway described above: Cyanoamino acid metabolism - Segatella oris
KEGG pathway poc00460
Class: Metabolism > Metabolism of other amino acids
